Organism: Acer truncatum
Source: MapMan bin assignment (PLAZA 5.0)

Genes assigned to this bin (1):
- Atru.chr5.3471

MapMan bin: RNA biosynthesis > RNA polymerase II-dependent transcription > transcription elongation > regulatory protein (MINIYO)
Identifier: 15.3.5.5
Parent bin: RNA biosynthesis > RNA polymerase II-dependent transcription > transcription elongation
